# Phenylalanine metabolism - Exiguobacterium antarcticum
KEGG pathway ean00360
Organism: Exiguobacterium antarcticum (Prokaryotes > Bacteria > Bacilli > Exiguobacterium)
Genes are placed on KEGG's reference pathway by orthology. The organism may not use every step.
Class: Metabolism > Amino acid metabolism

Reactions
* Phenylacetic acid => Phenylacetyl-CoA. ATP + Phenylacetic acid + CoA <=> AMP + Diphosphate + Phenylacetyl-CoA (R02539, EC 6.2.1.30). Catalysed by phenylacetate-CoA ligase: paaK (Eab7_0364).
* Phenylacetyl-CoA => 2-(1,2-Epoxy-1,2-dihydrophenyl)acetyl-CoA. Phenylacetyl-CoA + Oxygen + NADPH + H+ <=> 2-(1,2-Epoxy-1,2-dihydrophenyl)acetyl-CoA + H2O + NADP+ (R09838, EC 1.14.13.149). Catalysed by ring-1,2-phenylacetyl-CoA epoxidase subunit PaaA: paaA (Eab7_0365); ring-1,2-phenylacetyl-CoA epoxidase subunit PaaB: paaB (Eab7_0366); ring-1,2-phenylacetyl-CoA epoxidase subunit PaaC: paaC (Eab7_0367); ring-1,2-phenylacetyl-CoA epoxidase subunit PaaD: paaD (Eab7_0368).
* 2-(1,2-Epoxy-1,2-dihydrophenyl)acetyl-CoA <=> 2-Oxepin-2(3H)-ylideneacetyl-CoA (R09837, EC 5.3.3.18). Catalysed by 2-(1,2-epoxy-1,2-dihydrophenyl)acetyl-CoA isomerase: Eab7_0719.
* 3-Oxo-5,6-dehydrosuberyl-CoA => 5-Carboxy-2-pentenoyl-CoA. 3-Oxo-5,6-dehydrosuberyl-CoA + CoA <=> 5-Carboxy-2-pentenoyl-CoA + Acetyl-CoA (R09839, EC 2.3.1.223). Catalysed by 2-(1,2-epoxy-1,2-dihydrophenyl)acetyl-CoA isomerase: Eab7_0719.
* (3S)-3-Hydroxyadipyl-CoA => 3-Oxoadipyl-CoA. (3S)-3-Hydroxyadipyl-CoA + NAD+ <=> 3-Oxoadipyl-CoA + NADH + H+ (R06941, EC 1.1.1.157). Catalysed by 3-hydroxybutyryl-CoA dehydrogenase: paaH (Eab7_0372).
* Phenylpyruvate <=> L-Phenylalanine. L-Phenylalanine + 2-Oxoglutarate <=> Phenylpyruvate + L-Glutamate (R00694, EC 2.6.1.1, 2.6.1.9). Catalysed by aspartate aminotransferase: aspB (Eab7_1624); histidinol-phosphate aminotransferase: Eab7_2209.
* L-Phenylalanine <=> Phenylpyruvate. L-Phenylalanine + H2O + NAD+ <=> Phenylpyruvate + Ammonia + NADH + H+ (R00688, EC 1.4.1.20). Catalysed by phenylalanine dehydrogenase: pdh (Eab7_0362).
* Phenethylamine <=> Phenylacetaldehyde. Phenethylamine + Oxygen + H2O <=> Phenylacetaldehyde + Ammonia + Hydrogen peroxide (R02613, EC 1.4.3.4). Catalysed by monoamine oxidase: Eab7_1342.
* L-Phenylalanine => L-Tyrosine. Tetrahydrobiopterin + L-Phenylalanine + Oxygen <=> Dihydrobiopterin + L-Tyrosine + H2O (R01795, EC 1.14.16.1). Catalysed by phenylalanine-4-hydroxylase: Eab7_1032.
